Organism: Amborella trichopoda
Source: MapMan bin assignment (PLAZA 5.0)

Synthetase (1):
ATR0796G096

Bifunctional synthetase and hydrolase (1):
ATR0598G350

Hydrolase (1):
ATR0693G436

MapMan bin: Multi-process regulation > ppGpp (hyperphosphorylated guanylate) signalling
Identifier: 27.13
Parent bin: Multi-process regulation
Child terms with annotated genes: Multi-process regulation > ppGpp (hyperphosphorylated guanylate) signalling > ppGpp synthetase (CRSH) (1); Multi-process regulation > ppGpp (hyperphosphorylated guanylate) signalling > bifunctional ppGpp synthetase and hydrolase (RSH) (1); Multi-process regulation > ppGpp (hyperphosphorylated guanylate) signalling > ppGpp hydrolase (RSH1) (1)
